# Clade-specific metabolism > Brassicaceae

Organism: Trifolium pratense
Source: MapMan bin assignment (PLAZA 5.0)

Clade-specific metabolism > Brassicaceae > glucosinolate biosynthesis (12):
TPR.G18435, TPR.G2865, TPR.G28425, TPR.G9517, TPR.G25279, TPR.G10893, TPR.G16048, TPR.G18432, TPR.G19151, TPR.G23961, TPR.G8348, TPR.G18564

Clade-specific metabolism > Brassicaceae > glucosinolate degradation (1):
TPR.G17206

Identifier: 30.1
Parent bin: Clade-specific metabolism
Child terms with annotated genes: Clade-specific metabolism > Brassicaceae > glucosinolate biosynthesis (12); Clade-specific metabolism > Brassicaceae > glucosinolate degradation (1)
